# Vitamin B6 metabolism - Ketobacter alkanivorans
KEGG pathway kak00750
Organism: Ketobacter alkanivorans (Prokaryotes > Bacteria > other Gammaproteobacteria > Ketobacter)
The steps and any description are KEGG's general ones. This genome's genes are matched to them by orthology.
Class: Metabolism > Metabolism of cofactors and vitamins

## Pyridoxal phosphate biosynthesis, erythrose-4P => pyridoxal-P (module M00124, partly present)
1. D-Erythrose 4-phosphate <=> 4-Phospho-D-erythronate. Reaction R01825. No gene is listed for this step.
2. 4-Phospho-D-erythronate <=> 2-Oxo-3-hydroxy-4-phosphobutanoate. 4-Phospho-D-erythronate + NAD+ <=> 2-Oxo-3-hydroxy-4-phosphobutanoate + NADH + H+ (R04210, EC 1.1.1.290). Catalysed by erythronate-4-phosphate dehydrogenase: Kalk_02710.
3. 2-Oxo-3-hydroxy-4-phosphobutanoate <=> O-Phospho-4-hydroxy-L-threonine. O-Phospho-4-hydroxy-L-threonine + 2-Oxoglutarate <=> 2-Oxo-3-hydroxy-4-phosphobutanoate + L-Glutamate (R05085, EC 2.6.1.52). Catalysed by phosphoserine aminotransferase: Kalk_03690, Kalk_10995.
4. O-Phospho-4-hydroxy-L-threonine => 2-Amino-3-oxo-4-phosphonooxybutyrate. O-Phospho-4-hydroxy-L-threonine + NAD+ <=> 2-Amino-3-oxo-4-phosphonooxybutyrate + NADH + H+ (R05681, EC 1.1.1.262). Catalysed by 4-hydroxythreonine-4-phosphate dehydrogenase: pdxA (Kalk_15755).
5. 2-Amino-3-oxo-4-phosphonooxybutyrate => 3-Amino-2-oxopropyl phosphate. 2-Amino-3-oxo-4-phosphonooxybutyrate <=> 3-Amino-2-oxopropyl phosphate + CO2 (R07406, EC 1.1.1.262). Catalysed by 4-hydroxythreonine-4-phosphate dehydrogenase: pdxA.
6. 3-Amino-2-oxopropyl phosphate => Pyridoxine phosphate. 3-Amino-2-oxopropyl phosphate + 1-Deoxy-D-xylulose 5-phosphate <=> Pyridoxine phosphate + Orthophosphate + 2 H2O (R05838, EC 2.6.99.2). Catalysed by pyridoxine 5-phosphate synthase: Kalk_04825.
7. Pyridoxine phosphate => Pyridoxal phosphate. Pyridoxine phosphate + Oxygen <=> Hydrogen peroxide + Pyridoxal phosphate (R00278, EC 1.4.3.5). Catalysed by pyridoxamine 5'-phosphate oxidase: pdxH (Kalk_19385).

## Further reactions
  O-Phospho-4-hydroxy-L-threonine => 4-Hydroxy-L-threonine. O-Phospho-4-hydroxy-L-threonine + H2O <=> 4-Hydroxy-L-threonine + Orthophosphate (R05086, EC 4.2.3.1). Catalysed by threonine synthase: Kalk_05090.
  Pyridoxine <=> Pyridoxal. Pyridoxine + Oxygen <=> Pyridoxal + Hydrogen peroxide (R01711, EC 1.4.3.5). Catalysed by pyridoxamine 5'-phosphate oxidase: pdxH.
  Pyridoxamine phosphate => Pyridoxal phosphate. Pyridoxamine phosphate + H2O + Oxygen <=> Pyridoxal phosphate + Ammonia + Hydrogen peroxide (R00277, EC 1.4.3.5). Catalysed by pyridoxamine 5'-phosphate oxidase: pdxH.
  Pyridoxamine <=> Pyridoxal. Pyridoxamine + H2O + Oxygen <=> Pyridoxal + Ammonia + Hydrogen peroxide (R01710, EC 1.4.3.5). Catalysed by pyridoxamine 5'-phosphate oxidase: pdxH.
